Polyketide sugar unit biosynthesis - Allobrachymonas wangyanguii
KEGG pathway bwn00523
Organism: Allobrachymonas wangyanguii (Prokaryotes > Bacteria > Betaproteobacteria > Allobrachymonas)
Projected from a reference pathway through KEGG orthologs, so not all of it need apply to this organism.
Only part of this genome's gene assignments is listed here.
Class: Metabolism > Metabolism of terpenoids and polyketides

[dTDP-L-Rha biosynthesis, Glc-1P => dTDP-L-Rha (module M00793, complete in this genome)]
1. D-Glucose 1-phosphate => dTDP-glucose. Reaction R02328.
2. dTDP-glucose => dTDP-4-oxo-6-deoxy-D-glucose. dTDP-glucose <=> dTDP-4-oxo-6-deoxy-D-glucose + H2O (R06513, EC 4.2.1.46). Catalysed by dTDP-glucose 4,6-dehydratase: rfbB (ACI3EV_01690).
3. dTDP-4-oxo-6-deoxy-D-glucose => dTDP-4-dehydro-beta-L-rhamnose. Reaction R06514.
4. dTDP-4-dehydro-beta-L-rhamnose => dTDP-L-rhamnose. dTDP-L-rhamnose + NADP+ <=> dTDP-4-dehydro-beta-L-rhamnose + NADPH + H+ (R02777, EC 1.1.1.133). Catalysed by dTDP-4-dehydrorhamnose reductase: rfbD (ACI3EV_01695).

[Further reactions]
* dTDP-4-oxo-6-deoxy-D-glucose => dTDP-4-amino-4,6-dideoxy-D-glucose. dTDP-4-amino-4,6-dideoxy-D-glucose + 2-Oxoglutarate <=> dTDP-4-oxo-6-deoxy-D-glucose + L-Glutamate (R02773, EC 2.6.1.33). Catalysed by dTDP-4-amino-4,6-dideoxy-D-glucose/dTDP-4-amino-2,4-dideoxy-beta-L-xylose transaminase: ACI3EV_01645.
* dTDP-4-oxo-2-deoxy-beta-L-xylose => dTDP-4-amino-2,4-dideoxy-beta-L-xylose. dTDP-4-amino-2,4-dideoxy-beta-L-xylose + 2-Oxoglutarate <=> dTDP-4-oxo-2-deoxy-beta-L-xylose + L-Glutamate (R11475, EC 2.6.1.-). Catalysed by dTDP-4-amino-4,6-dideoxy-D-glucose/dTDP-4-amino-2,4-dideoxy-beta-L-xylose transaminase: ACI3EV_01645.

[Modules complete in this genome]
* dTDP-L-Rha biosynthesis, Glc-1P => dTDP-L-Rha (M00793)
